Organism: Roseovarius faecimaris. Proteins placed by automatic annotation (unreviewed entries).

Member: magnesium chelatase (EC 6.6.1.1). Genes: bchI (EI983_05390, A0A6I6IPJ8)
  protoporphyrin IX + Mg(2+) + ATP + H2O = Mg-protoporphyrin IX + ADP + phosphate + 3 H(+) [RHEA:13961]
Member: chlorophyllide a reductase (EC 1.3.7.15). Genes: bchZ (EI983_05450, A0A6I6IPK6)
  3-deacetyl-3-(1-hydroxyethyl)bacteriochlorophyllide a + 2 oxidized [2Fe-2S]-[ferredoxin] + ADP + phosphate = 3-devinyl-3-(1-hydroxyethyl)chlorophyllide a + 2 reduced [2Fe-2S]-[ferredoxin] + ATP + H2O + H(+) [RHEA:48948]
  3-deacetyl-3-vinylbacteriochlorophyllide a + 2 oxidized [2Fe-2S]-[ferredoxin] + ADP + phosphate = chlorophyllide a + 2 reduced [2Fe-2S]-[ferredoxin] + ATP + H2O + H(+) [RHEA:37051]
  bacteriochlorophyllide a + 2 oxidized [2Fe-2S]-[ferredoxin] + ADP + phosphate = 3-acetyl-3-devinylchlorophyllide a + 2 reduced [2Fe-2S]-[ferredoxin] + ATP + H2O + H(+) [RHEA:48944]
Other members. Genes: bchY (EI983_05445, A0A6I6IN98)

Pathway: bacteriochlorophyll biosynthesis (porphyrin-containing compound metabolism) in Roseovarius faecimaris.
